Monobactam biosynthesis - Citrobacter koseri
KEGG pathway cko00261
Organism: Citrobacter koseri (Prokaryotes > Bacteria > Enterobacteria > Citrobacter)
Projected from a reference pathway through KEGG orthologs, so not all of it need apply to this organism.
Class: Metabolism > Biosynthesis of other secondary metabolites

Monobactams are beta-lactam antibiotics containing a monocyclic beta-lactam nucleus, which is structurally different from penicillin and cephalosporin core structures with another fused ring. This diagram shows biosynthesis of nocardicin A, a naturally occurring monobactam, via the pentapeptide formed by condensation of L-4-hydroxyphenylglycine (L-pHPG), L-arginine and L-serine. Other naturally occurring monobactams are also shown but the biosynthetic pathway is not yet fully characterized. Sulfazecin and other 3-aminomonobactamic acid derivatives are derived from serine or threonine, and tabtoxinine-beta-lactam is a phytotoxin. Aztreonam, a synthetic monobactam originally isolated as SQ 26,180 from Chromobacterium violaceum, is the first clinically used monobactam.

[Reactions]
L-Aspartate => 4-Phospho-L-aspartate. ATP + L-Aspartate <=> ADP + 4-Phospho-L-aspartate (R00480, EC 2.7.2.4). Catalysed by aspartate kinase: CKO_03894; bifunctional aspartokinase / homoserine dehydrogenase 1: CKO_03385; bifunctional aspartokinase / homoserine dehydrogenase 2: CKO_03054.
Sulfate => Adenylyl sulfate. ATP + Sulfate <=> Diphosphate + Adenylyl sulfate (R00529, EC 2.7.7.4). Catalysed by sulfate adenylyltransferase subunit 1: CKO_04112; sulfate adenylyltransferase subunit 2: CKO_04113.
Pyruvate + L-Aspartate 4-semialdehyde => (2S,4S)-4-Hydroxy-2,3,4,5-tetrahydrodipicolinate. L-Aspartate 4-semialdehyde + Pyruvate <=> (2S,4S)-4-Hydroxy-2,3,4,5-tetrahydrodipicolinate + H2O (R10147, EC 4.3.3.7). Catalysed by 4-hydroxy-tetrahydrodipicolinate synthase: CKO_00309.
(2S,4S)-4-Hydroxy-2,3,4,5-tetrahydrodipicolinate => 2,3,4,5-Tetrahydrodipicolinate. 2,3,4,5-Tetrahydrodipicolinate + NAD+ + H2O <=> (2S,4S)-4-Hydroxy-2,3,4,5-tetrahydrodipicolinate + NADH + H+ (R04198, EC 1.17.1.8). Catalysed by 4-hydroxy-tetrahydrodipicolinate reductase: CKO_03354.
(2S,4S)-4-Hydroxy-2,3,4,5-tetrahydrodipicolinate => 2,3,4,5-Tetrahydrodipicolinate. 2,3,4,5-Tetrahydrodipicolinate + NADP+ + H2O <=> (2S,4S)-4-Hydroxy-2,3,4,5-tetrahydrodipicolinate + NADPH + H+ (R04199, EC 1.17.1.8). Catalysed by 4-hydroxy-tetrahydrodipicolinate reductase: CKO_03354.

[Other genes on the map]
CKO_04853: hypothetical protein [K00133; EC 1.2.1.11]

[Compounds on the reference map, across all species]
S-Adenosyl-L-methionine; Pyruvate; L-Aspartate; Sulfate; L-Arginine; L-Serine; L-Tyrosine; L-Threonine; Adenylyl sulfate; L-Aspartate 4-semialdehyde; Isonocardicin A; 3-(4-Hydroxyphenyl)pyruvate; Nocardicin E; Nocardicin A; 4-Phospho-L-aspartate; (S)-4-Hydroxymandelate; 4-Hydroxyphenylglyoxylate; 2,3,4,5-Tetrahydrodipicolinate; N-Acetyl-L-2-amino-6-oxopimelate; L-4-Hydroxyphenylglycine; SQ 26180; Nocardicin C; Isonocardicin C; Nocardicin G; (2S,4S)-4-Hydroxy-2,3,4,5-tetrahydrodipicolinate; C20911; C20912; C20913; C20914; C20915; C20916; Tabtoxin; Tabtoxinine-beta-lactam; Isotabtoxin; Tabtoxinine-delta-lactam; N1-Acetyl-tabtoxinine-beta-lactam; Sulfazecin; MM 42842; 3alpha-Hydroxy-3-aminoacylmonobactamic acid

[Related pathways]
Alanine, aspartate and glutamate metabolism; Glycine, serine and threonine metabolism; Lysine biosynthesis; Phenylalanine, tyrosine and tryptophan biosynthesis
